# Phenylalanine metabolism - Bacteroides mucinivorans CG01
KEGG pathway bmuc00360
Organism: Bacteroides mucinivorans CG01
Genes are placed on KEGG's reference pathway by orthology. The organism may not use every step.
Only part of this genome's gene assignments is listed here.
Class: Metabolism > Amino acid metabolism

Reactions:
Phenylpyruvate <=> L-Phenylalanine. L-Phenylalanine + 2-Oxoglutarate <=> Phenylpyruvate + L-Glutamate (R00694, EC 2.6.1.9). Catalysed by histidinol-phosphate aminotransferase: hisC (VCM39_14365).
